A KEGG organism pathway
Organism: Salvelinus namaycush (lake trout) (Eukaryotes > Animals > Fishes > other Teleostei)
Derived from the reference map by orthology, which does not show that the pathway is active here.

## Genes
- 120024047: eukaryotic translation initiation factor 2 subunit 1 [K03237]
- 120021547: translation initiation factor eIF-2B subunit alpha-like [K03239]
- eif2b5 (120056224): translation initiation factor eIF-2B subunit epsilon [K03240]
- eif2b4 (120019210): translation initiation factor eIF-2B subunit delta [K03680]
- 120038850: translation initiation factor eIF-2B subunit delta [K03680]
- 120024391: translation initiation factor eIF-2B subunit beta isoform X1 [K03754]
- 120048232: stress-70 protein, mitochondrial [K04043]
- 120062546: stress-70 protein, mitochondrial-like [K04043]
- 120058342: 60 kDa heat shock protein, mitochondrial [K04077; EC 5.6.1.7]
- 120064226: 60 kDa heat shock protein, mitochondrial-like [K04077; EC 5.6.1.7]
- 120019134: heat shock protein HSP 90-alpha 1 [K04079]
- 120019135: heat shock protein HSP 90-alpha-like [K04079]
- 120019582: heat shock protein HSP 90-beta [K04079]
- 120024137: heat shock protein HSP 90-alpha [K04079]
- 120024138: heat shock protein HSP 90-alpha 1-like [K04079]
- hsp90ab1 (120024399): heat shock protein HSP 90-beta [K04079]
- atf4a (120032473): cyclic AMP-dependent transcription factor ATF-4 isoform X1 [K04374]
- 120034366: cyclic AMP-dependent transcription factor ATF-4-like isoform X1 [K04374]
- atf4b (120034522): activating transcription factor 4b isoform X1 [K04374]
- 120058213: uncharacterized protein LOC120058213 [K04452]
- 120064996: DNA damage-inducible transcript 3 protein-like [K04452]
- 120020971: tumor necrosis factor receptor superfamily member 10A-like [K04722]
- 120026441: tumor necrosis factor receptor superfamily member 10B-like [K04722]
- hdr (120051484): hematopoietic death receptor [K04722]
- 120063362: tumor necrosis factor receptor superfamily member 10B-like isoform X1 [K04722]
- 120019163: serine/threonine-protein phosphatase PP1-beta catalytic subunit-like [K06269; EC 3.1.3.16]
- 120024282: serine/threonine-protein phosphatase PP1-beta catalytic subunit-like [K06269; EC 3.1.3.16]
- 120030686: serine/threonine-protein phosphatase PP1-beta catalytic subunit [K06269; EC 3.1.3.16]
- 120034214: serine/threonine-protein phosphatase alpha-2 isoform-like [K06269; EC 3.1.3.16]
- 120040388: serine/threonine-protein phosphatase alpha-2 isoform-like [K06269; EC 3.1.3.16]
- ppp1cab (120046394): protein phosphatase 1, catalytic subunit, alpha isozyme b [K06269; EC 3.1.3.16]
- 120049603: serine/threonine-protein phosphatase PP1-beta catalytic subunit-like [K06269; EC 3.1.3.16]
- 120062070: serine/threonine-protein phosphatase PP1-gamma catalytic subunit A [K06269; EC 3.1.3.16]
- 120063157: serine/threonine-protein phosphatase PP1-gamma catalytic subunit A-like [K06269; EC 3.1.3.16]
- mtor (120059396): serine/threonine-protein kinase mTOR isoform X1 [K07203; EC 2.7.11.1]
- 120032502: regulatory-associated protein of mTOR-like [K07204]
- 120066011: regulatory-associated protein of mTOR-like isoform X1 [K07204]
- chac1 (120019195): glutathione-specific gamma-glutamylcyclotransferase 1 [K07232; EC 4.3.2.7]
- 120023828: glutathione-specific gamma-glutamylcyclotransferase 1-like [K07232; EC 4.3.2.7]
- 120042707: putative glutathione-specific gamma-glutamylcyclotransferase 2 [K07232; EC 4.3.2.7]
- 120042710: putative glutathione-specific gamma-glutamylcyclotransferase 2 isoform X1 [K07232; EC 4.3.2.7]
- 120059843: glutathione-specific gamma-glutamylcyclotransferase 1-like [K07232; EC 4.3.2.7]
- mlst8 (120029567): target of rapamycin complex subunit lst8 isoform X1 [K08266]
- ddit4 (120017457): DNA damage-inducible transcript 4 protein [K08270]
- 120017744: DNA damage-inducible transcript 4 protein-like [K08270]
- 120024728: gamma-aminobutyric acid receptor-associated protein-like 2 [K08341]
- 120030414: gamma-aminobutyric acid receptor-associated protein-like [K08341]
- 120031328: gamma-aminobutyric acid receptor-associated protein-like 1 [K08341]
- 120048698: gamma-aminobutyric acid receptor-associated protein-like 1 [K08341]
- 120049618: gamma-aminobutyric acid receptor-associated protein-like [K08341]
- gabarapl2 (120053427): gamma-aminobutyric acid receptor-associated protein-like 2 [K08341]
- 120057363: gamma-aminobutyric acid receptor-associated protein [K08341]
- lonp1 (120055076): lon protease homolog, mitochondrial [K08675; EC 3.4.21.53]
- 120021201: endoplasmic reticulum chaperone BiP [K09490; EC 5.6.1.10]
- 120025965: endoplasmic reticulum chaperone BiP-like [K09490; EC 5.6.1.10]
- pmaip1 (120053464): phorbol-12-myristate-13-acetate-induced protein 1 [K10131]
- telo2 (120060876): telomere length regulation protein TEL2 homolog isoform X1 [K11137]
- CXG42_mgt06 (35115213): tRNA Met [K14230]
- 120034221: uncharacterized protein LOC120034221 isoform X1 [K16184]
- 120040292: uncharacterized protein LOC120040292 [K16184]
- 120029492: eukaryotic translation initiation factor 2-alpha kinase 1-like isoform X1 [K16194; EC 2.7.11.1]
- eif2ak1 (120046842): eukaryotic translation initiation factor 2-alpha kinase 1 isoform X1 [K16194; EC 2.7.11.1]
- 120046046: interferon-induced, double-stranded RNA-activated protein kinase-like isoform X1 [K16195; EC 2.7.11.1]
- 120046048: interferon-induced, double-stranded RNA-activated protein kinase-like isoform X1 [K16195; EC 2.7.11.1]
- eif2ak4 (120060237): eIF-2-alpha kinase GCN2 [K16196; EC 2.7.11.1]
- 120062984: uncharacterized protein LOC120062984 [K17558]
- 120062484: tribbles homolog 2-like [K19518]
- 120065223: tribbles homolog 2-like [K19518]
- 120022070: growth factor receptor-bound protein 10-like isoform X1 [K20064]
- 120027049: growth factor receptor-bound protein 10-like [K20064]
- 120031018: growth factor receptor-bound protein 10-like [K20064]
- 120048490: growth factor receptor-bound protein 10-like isoform X1 [K20064]
- deptor (120048895): DEP domain-containing mTOR-interacting protein [K20402]
- si:dkeyp-97e7.9 (120065692): DEP domain-containing mTOR-interacting protein [K20402]
- tti1 (120061199): TELO2-interacting protein 1 homolog [K20403]
- fgf21 (120045769): fibroblast growth factor 21 [K22429]
- 120021384: coiled-coil-helix-coiled-coil-helix domain-containing protein 10, mitochondrial-like [K22759]
- 120025888: coiled-coil-helix-coiled-coil-helix domain-containing protein 10, mitochondrial-like isoform X1 [K22759]
- oma1 (120052479): metalloendopeptidase OMA1, mitochondrial [K23010; EC 3.4.24.-]

Name of this pathway: Integrated stress response (ISR) signaling pathway - Salvelinus namaycush (lake trout)
KEGG pathway snh04156
Class: Cellular Processes > Cell growth and death
